Pathway: Sphingolipid metabolism - Klebsiella ornithinolytica S12
KEGG pathway ron00600
Organism: Klebsiella ornithinolytica S12 (Prokaryotes > Bacteria > Enterobacteria > Klebsiella)
The steps and any description are KEGG's general ones. This genome's genes are matched to them by orthology.
Class: Metabolism > Lipid metabolism

Reactions
  Digalactosylceramide => Galactosylceramide. Digalactosylceramide + H2O <=> Galactosylceramide + D-Galactose (R04019, EC 3.2.1.22). Catalysed by alpha-galactosidase: TE10_04165; alpha-galactosidase: TE10_02650.
  Sulfatide => Galactosylceramide. Sulfatide + H2O <=> Galactosylceramide + Sulfate (R04856, EC 3.1.6.1). Catalysed by arylsulfatase: TE10_24400, TE10_24450.
  Lactosylceramide => Glucosylceramide. Lactosylceramide + H2O <=> Glucosylceramide + D-Galactose (R03355, EC 3.2.1.23). Catalysed by beta-galactosidase: lacZ (TE10_15560).
  Gangliotriaosylceramide-II3 sulfate => Lactosylceramide sulfate. Gangliotriaosylceramide-II3 sulfate + H2O <=> Lactosylceramide sulfate + N-Acetyl-D-galactosamine (R12963, EC 3.2.1.52). Catalysed by hexosaminidase: TE10_04730.
  Globoside => alpha-D-Galactosyl-(1->4)-beta-D-galactosyl-(1->4)-beta-D-glucosyl-(1<->1)-ceramide. alpha-D-Galactosyl-(1->4)-beta-D-galactosyl-(1->4)-beta-D-glucosyl-(1<->1)-ceramide + N-Acetyl-D-galactosamine <=> Globoside + H2O (R04184, EC 3.2.1.52). Catalysed by hexosaminidase: TE10_04730.
  alpha-D-Galactosyl-(1->4)-beta-D-galactosyl-(1->4)-beta-D-glucosyl-(1<->1)-ceramide => Lactosylceramide. alpha-D-Galactosyl-(1->4)-beta-D-galactosyl-(1->4)-beta-D-glucosyl-(1<->1)-ceramide + H2O <=> D-Galactose + Lactosylceramide (R03618, EC 3.2.1.22). Catalysed by alpha-galactosidase: TE10_04165; alpha-galactosidase: TE10_02650.
  N-Acetyl-D-galactosaminyl-(N-acetylneuraminyl)-D-galactosyl-D-glucosylceramide => GM3. N-Acetyl-D-galactosaminyl-(N-acetylneuraminyl)-D-galactosyl-D-glucosylceramide + H2O <=> GM3 + N-Acetyl-D-galactosamine (R04586, EC 3.2.1.52). Catalysed by hexosaminidase: TE10_04730.
  GA2 => Lactosylceramide. GA2 + H2O <=> Lactosylceramide + N-Acetyl-D-galactosamine (R03492, EC 3.2.1.52). Catalysed by hexosaminidase: TE10_04730.

Compounds on the reference map, across all species
L-Serine; Palmitoyl-CoA; N-Acylsphingosine; Sphingosine; Ethanolamine phosphate; Sphingomyelin; Sphinganine; Sphinganine 1-phosphate; Glucosylceramide; Lactosylceramide; Psychosine; Galactosylceramide; 3-Dehydrosphinganine; Ceramide 1-phosphate; D-Glucosylsphingosine; Globoside; Lactosylceramide sulfate; Sphingosyl-phosphocholine; GM3; alpha-D-Galactosyl-(1->4)-beta-D-galactosyl-(1->4)-beta-D-glucosyl-(1<->1)-ceramide; N-Acetyl-D-galactosaminyl-(N-acetylneuraminyl)-D-galactosyl-D-glucosylceramide; D-Galactosyl-N-acetyl-D-galactosaminyl-(N-acetylneuraminyl)-D-galactosyl-D-glucosylceramide; Ceramide 2-aminoethylphosphonate; Ceramide phosphoethanolamine; Sphingosine 1-phosphate; Sulfatide; Digalactosylceramide; Digalactosylceramide sulfate; GM4; GA2; GA1; Dihydroceramide; Phytosphingosine; Phytoceramide; Gangliotriaosylceramide-II3 sulfate

Related pathways
  Glycine, serine and threonine metabolism
